L-histidine degradation into L-glutamate in Halalkalibacter okhensis

Class: Amino-acid degradation. Proteins placed by automatic annotation (unreviewed entries).

Sub-pathway: N-formimidoyl-L-glutamate from L-histidine
Step 1 of 3: histidine ammonia-lyase (EC 4.3.1.3). Genes: hutH (LQ50_20540, A0A0B0IEQ3)
  L-histidine = trans-urocanate + NH4(+) [RHEA:21232]
Step 2 of 3: urocanate hydratase (EC 4.2.1.49). Genes: hutU (LQ50_20535, A0A0B0I7T7)
  4-imidazolone-5-propanoate = trans-urocanate + H2O [RHEA:13101]
Step 3 of 3: imidazolonepropionase (EC 3.5.2.7). Genes: hutI (LQ50_20530, A0A0B0ICC9)
  4-imidazolone-5-propanoate + H2O = N-formimidoyl-L-glutamate [RHEA:23660]
